Organism: Aquamicrobium defluvii. Proteins placed by automatic annotation (unreviewed entries).

Sub-pathway: UDP from UMP (UMPK route)
Step 1 of 1: UMP kinase (EC 2.7.4.22). Genes: pyrH (DES43_10877, A0A011UD76)
  UMP + ATP = UDP + ADP [RHEA:24400]

Sub-pathway: CTP from UDP
Step 2 of 2: CTP synthase (glutamine hydrolyzing) (EC 6.3.4.2). Genes: DES43_10854 (A0A4R6YGR7)
  UTP + L-glutamine + ATP + H2O = CTP + L-glutamate + ADP + phosphate + 2 H(+) [RHEA:26426]

Pathway: CTP biosynthesis via de novo pathway (pyrimidine metabolism) in Aquamicrobium defluvii.
